# Vesicle trafficking > multi-pathway trafficking regulation > target membrane fusion > SNARE membrane fusion complexes > Qbc-type SNARE components

Organism: Spirodela polyrhiza
Source: MapMan bin assignment (MapMan store resource 545)

Vesicle trafficking > multi-pathway trafficking regulation > target membrane fusion > SNARE membrane fusion complexes > Qbc-type SNARE components > SNAP25-group component (2):
- spipo9g0017900
- spipo2g0088700

Identifier: 22.5.3.1.3
Parent bin: Vesicle trafficking > multi-pathway trafficking regulation > target membrane fusion > SNARE membrane fusion complexes
Child terms with annotated genes: Vesicle trafficking > multi-pathway trafficking regulation > target membrane fusion > SNARE membrane fusion complexes > Qbc-type SNARE components > SNAP25-group component (2)
